Pathway: Galactose metabolism - Clostridium estertheticum
KEGG pathway ceu00052
Organism: Clostridium estertheticum (Prokaryotes > Bacteria > Clostridia > Clostridium)
The steps and any description are KEGG's general ones. This genome's genes are matched to them by orthology.
Class: Metabolism > Carbohydrate metabolism

Galactose degradation, Leloir pathway, galactose => alpha-D-glucose-1P (module M00632, complete in this genome)
1. D-Galactose <=> alpha-D-Galactose (R10619, EC 5.1.3.3). Catalysed by aldose 1-epimerase: A7L45_16600.
2. alpha-D-Galactose => alpha-D-Galactose 1-phosphate. ATP + alpha-D-Galactose <=> ADP + alpha-D-Galactose 1-phosphate (R01092, EC 2.7.1.6). Catalysed by galactokinase: A7L45_16515.
3. alpha-D-Galactose 1-phosphate + UDP-glucose <=> UDP-alpha-D-galactose + D-Glucose 1-phosphate. UDP-glucose + alpha-D-Galactose 1-phosphate <=> D-Glucose 1-phosphate + UDP-alpha-D-galactose (R00955, EC 2.7.7.12). Catalysed by UDPglucose--hexose-1-phosphate uridylyltransferase: A7L45_16510.
4. UDP-alpha-D-galactose <=> UDP-glucose. UDP-glucose <=> UDP-alpha-D-galactose (R00291, EC 5.1.3.2). Catalysed by UDP-glucose 4-epimerase: A7L45_16825, A7L45_20100.

Further reactions
D-Tagatose 6-phosphate <=> D-Tagatose 1,6-bisphosphate. D-Tagatose 6-phosphate + ATP <=> D-Tagatose 1,6-bisphosphate + ADP (R03236, EC 2.7.1.11). Catalysed by 6-phosphofructokinase 1: A7L45_19900; ATP-dependent phosphofructokinase / diphosphate-dependent phosphofructokinase: A7L45_06635, A7L45_15885.
D-Tagatose 6-phosphate <=> D-Tagatose 1,6-bisphosphate. CTP + D-Tagatose 6-phosphate <=> CDP + D-Tagatose 1,6-bisphosphate (R03237, EC 2.7.1.11). Catalysed by 6-phosphofructokinase 1: A7L45_19900.
D-Tagatose 6-phosphate <=> D-Tagatose 1,6-bisphosphate. UTP + D-Tagatose 6-phosphate <=> UDP + D-Tagatose 1,6-bisphosphate (R03238, EC 2.7.1.11). Catalysed by 6-phosphofructokinase 1: A7L45_19900.
D-Tagatose 6-phosphate <=> D-Tagatose 1,6-bisphosphate. ITP + D-Tagatose 6-phosphate <=> IDP + D-Tagatose 1,6-bisphosphate (R03239, EC 2.7.1.11). Catalysed by 6-phosphofructokinase 1: A7L45_19900.
Galactitol => Galactitol 1-phosphate. Galactitol + Protein N(pi)-phospho-L-histidine <=> Galactitol 1-phosphate + Protein histidine (R05570, EC 2.7.1.200). Catalysed by galactitol PTS system EIIA component: A7L45_08620, A7L45_16495; galactitol PTS system EIIB component: A7L45_08615, A7L45_16500; galactitol PTS system EIIC component: gatC (A7L45_08610).
D-Galactose <=> D-Tagatose (R13545, EC 5.3.1.4). Catalysed by L-arabinose isomerase: A7L45_04895.
Lactose => alpha-D-Glucose + D-Galactose. Lactose + H2O <=> alpha-D-Glucose + D-Galactose (R01678, EC 3.2.1.23). Catalysed by beta-galactosidase: A7L45_09335.
alpha-D-Glucose <=> alpha-D-Glucose 6-phosphate. ATP + alpha-D-Glucose <=> ADP + alpha-D-Glucose 6-phosphate (R01786, EC 2.7.1.2). Catalysed by glucokinase: A7L45_11350.
Galactan => D-Galactose. Galactan + H2O <=> D-Galactose + Galactan (R01105, EC 3.2.1.23). Catalysed by beta-galactosidase: A7L45_09335; beta-galactosidase: A7L45_04325.
alpha-D-Galactosyl-(1->3)-1D-myo-inositol <=> D-Galactose + myo-Inositol. alpha-D-Galactosyl-(1->3)-1D-myo-inositol + H2O <=> myo-Inositol + D-Galactose (R01194, EC 3.2.1.22). Catalysed by alpha-galactosidase: A7L45_08695, A7L45_10415.
Raffinose => Sucrose. Raffinose + H2O <=> D-Galactose + Sucrose (R01103, EC 3.2.1.22). Catalysed by alpha-galactosidase: A7L45_08695, A7L45_10415.
Sucrose => D-Glucose + D-Fructose. Sucrose + H2O <=> D-Fructose + D-Glucose (R00801, EC 3.2.1.20). Catalysed by alpha-glucosidase: A7L45_09030, A7L45_09035.
Melibiose => D-Galactose + D-Glucose. Melibiose + H2O <=> D-Galactose + D-Glucose (R01101, EC 3.2.1.22). Catalysed by alpha-galactosidase: A7L45_08695, A7L45_10415.
Stachyose => D-Galactose + Raffinose. Stachyose + H2O <=> Raffinose + D-Galactose (R03634, EC 3.2.1.22). Catalysed by alpha-galactosidase: A7L45_08695, A7L45_10415.
D-Gal alpha 1->6D-Gal alpha 1->6D-Glucose => Melibiose + D-Galactose. D-Gal alpha 1->6D-Gal alpha 1->6D-Glucose + H2O <=> D-Galactose + Melibiose (R05549, EC 3.2.1.22). Catalysed by alpha-galactosidase: A7L45_08695, A7L45_10415.
D-Glucose 1-phosphate <=> UDP-glucose. UTP + D-Glucose 1-phosphate <=> Diphosphate + UDP-glucose (R00289, EC 2.7.7.9). Catalysed by UTP--glucose-1-phosphate uridylyltransferase: A7L45_12175, A7L45_20305.
D-Glucose 1-phosphate <=> alpha-D-Glucose 6-phosphate (R00959, EC 5.4.2.2). Catalysed by phosphoglucomutase: A7L45_12185, A7L45_20360.
3-beta-D-Galactosyl-sn-glycerol <=> Glycerol + D-Galactose. 3-beta-D-Galactosyl-sn-glycerol + H2O <=> D-Galactose + Glycerol (R01104, EC 3.2.1.22). Catalysed by alpha-galactosidase: A7L45_08695, A7L45_10415.
Epimelibiose <=> D-Mannose + D-Galactose. Epimelibiose + H2O <=> D-Mannose + D-Galactose (R01329, EC 3.2.1.22). Catalysed by alpha-galactosidase: A7L45_08695, A7L45_10415.
Melibiitol <=> D-Sorbitol + D-Galactose. Melibiitol + H2O <=> D-Sorbitol + D-Galactose (R02926, EC 3.2.1.22). Catalysed by alpha-galactosidase: A7L45_08695, A7L45_10415.

Modules complete in this genome
Galactose degradation, Leloir pathway, galactose => alpha-D-glucose-1P (M00632)
UDP-Gal biosynthesis, Gal => UDP-Gal (M00554)
